Pyruvate metabolism in Mycobacterium wolinskyi ATCC 700010
Subsystem of EMBL GEMs Mycobacterium wolinskyi ATCC 700010, a genome-scale metabolic model of Mycobacterium wolinskyi ATCC 700010. It holds 14 reactions and 19 genes.
The model file names no subsystems; reactions are grouped by the subsystem or pathway that their identifiers have in BiGG, VMH, KEGG or MetaCyc, so a group may be only a fragment of its pathway.

reaction | equation | compartment | EC | gene rule | PMID
Acetate kinase | Acetate + ATP <-> Acetyl phosphate + ADP | cytosol | 2.7.2.15 | WP_085147773.1 | -
Phosphotransacetylase | Acetyl-CoA + Phosphate <-> Acetyl phosphate + CoA | cytosol | 2.3.1.8 | WP_085147775.1 | -
Acetyl-CoA synthetase | Acetate + ATP + CoA -> Acetyl-CoA + AMP + Diphosphate | cytosol | 6.2.1.1 | WP_085143201.1 or WP_085143449.1 | -
Acetaldehyde dehydrogenase (acetylating) | Acetaldehyde + CoA + NAD+ <-> Acetyl-CoA + H+ + NADH | cytosol | 1.2.1.10 | WP_085143401.1 or WP_085145105.1 or WP_085150258.1 | -
Acetaldehyde dehydrogenase | Acetyl-CoA + 2 H+ + 2 NADH -> CoA + Ethanol + 2 NAD+ | cytosol | - | WP_085150258.1 | -
Alcohol dehydrogenase (ethanol) | Ethanol + NAD+ <-> Acetaldehyde + H+ + NADH | cytosol | 1.1.1.71 | WP_085143099.1 or WP_085143386.1 or WP_085143425.1 or WP_085146658.1 or WP_085147401.1 or WP_085150258.1 | -
Alcohol dehydrogenase  reverse rxn  acetaldehyde   ethanol | Acetaldehyde + H+ + NADH -> Ethanol + NAD+ | cytosol | 1.1.1.71 | WP_085146658.1 or WP_085150258.1 | -
Aldose reductase (acetol) | Acetol + H+ + NADPH -> (S)-Propane-1,2-diol + NADP+ | cytosol | - | - | -
(S)-Malate:(acceptor) oxidoreductase | FAD + L-Malate -> FADH2 + Oxaloacetate | cytosol | 1.1.5.4 | WP_067852472.1 | -
Oxaloacetate decarboxylase | H+ + Oxaloacetate -> CO2 + Pyruvate | cytosol | 4.1.1.3 | WP_029373615.1 | -
Pyruvate flavodoxin oxidoreductase | CoA + H+ + Pyruvate + Flavodoxin (oxidized) - obsolete -> Acetyl-CoA + CO2 + Flavodoxin (reduced) - obsolete | cytosol | 1.2.7.-, 1.2.7.1 | WP_036433691.1 and WP_085144923.1 | -
Pyruvate decarboxylase | H+ + Pyruvate -> Acetaldehyde + CO2 | cytosol | 4.1.1.1 | WP_085150139.1 | -
D-Lactaldehyde NAD+ oxidoreductase (glutathione-formylating) | Reduced glutathione + D-Lactaldehyde + NAD+ <-> H+ + (R)-S-Lactoylglutathione + NADH | cytosol | - | WP_085143386.1 or WP_085146914.1 | -
L LACD | L-Lactate + 2 Ferricytochrome c -> Pyruvate + 2 Ferrocytochrome c C42H53FeN8O6S2 | cytosol | - | WP_085146508.1 | -

Genes: WP_085143401.1, WP_085145105.1, WP_085150258.1, WP_085147773.1, WP_085143201.1, WP_085143449.1, WP_085146658.1, WP_085143099.1, WP_085143386.1, WP_085143425.1, WP_085147401.1, WP_067852472.1, WP_085146914.1, WP_085146508.1, WP_029373615.1, WP_036433691.1, WP_085144923.1, WP_085147775.1, WP_085150139.1